A KEGG organism pathway
Organism: Desulfurobacterium thermolithotrophum (Prokaryotes > Bacteria > Aquificota > Desulfurobacterium)
Derived from the reference map by orthology, which does not show that the pathway is active here.
Only part of this genome's gene assignments is listed here.

## Reaction sequence 1
(1) L-Aspartate => 4-Phospho-L-aspartate. ATP + L-Aspartate <=> ADP + 4-Phospho-L-aspartate (R00480, EC 2.7.2.4). Catalysed by aspartate kinase: Dester_0231.
(2) 4-Phospho-L-aspartate => L-Aspartate 4-semialdehyde. L-Aspartate 4-semialdehyde + Orthophosphate + NADP+ <=> 4-Phospho-L-aspartate + NADPH + H+ (R02291, EC 1.2.1.11). Catalysed by aspartate-semialdehyde dehydrogenase: Dester_1175.
(3) L-Aspartate 4-semialdehyde <=> L-Homoserine. L-Homoserine + NAD+ <=> L-Aspartate 4-semialdehyde + NADH + H+ (R01773, EC 1.1.1.3). Catalysed by homoserine dehydrogenase: Dester_0104. Alternatively: L-Homoserine + NADP+ <=> L-Aspartate 4-semialdehyde + NADPH + H+ (R01775, EC 1.1.1.3). Catalysed by homoserine dehydrogenase: Dester_0104.
(4) L-Homoserine => O-Phospho-L-homoserine. ATP + L-Homoserine <=> ADP + O-Phospho-L-homoserine (R01771, EC 2.7.1.39). Catalysed by homoserine kinase: Dester_1535.
(5) O-Phospho-L-homoserine => L-Threonine. O-Phospho-L-homoserine + H2O <=> L-Threonine + Orthophosphate (R01466, EC 4.2.3.1). Catalysed by threonine synthase: Dester_0022.

## Reaction sequence 2 (genes listed for only part of it)
(1) 3-Phospho-D-glycerate <=> 3-Phosphonooxypyruvate. 3-Phospho-D-glycerate + NAD+ <=> 3-Phosphonooxypyruvate + NADH + H+ (R01513, EC 1.1.1.95). Catalysed by D-3-phosphoglycerate dehydrogenase / 2-oxoglutarate reductase: Dester_0247.
(2) 3-Phosphonooxypyruvate <=> O-Phospho-L-serine. Reaction R04173.
(3) O-Phospho-L-serine => L-Serine. O-Phospho-L-serine + H2O <=> L-Serine + Orthophosphate (R00582, EC 3.1.3.3). Catalysed by phosphoserine phosphatase: Dester_0258.

## Further reactions
Glycine <=> L-Serine. 5,10-Methylenetetrahydrofolate + Glycine + H2O <=> Tetrahydrofolate + L-Serine (R00945, EC 2.1.2.1). Catalysed by glycine hydroxymethyltransferase: Dester_0839.
L-Serine => L-Tryptophan. L-Serine + Indoleglycerol phosphate <=> L-Tryptophan + D-Glyceraldehyde 3-phosphate + H2O (R02722, EC 4.2.1.20). Catalysed by tryptophan synthase alpha chain: Dester_0940; tryptophan synthase beta chain: Dester_0527.
2-Phospho-D-glycerate <=> 3-Phospho-D-glycerate (R01518, EC 5.4.2.12). Catalysed by 2,3-bisphosphoglycerate-independent phosphoglycerate mutase: Dester_0579.

Name of this pathway: Glycine, serine and threonine metabolism - Desulfurobacterium thermolithotrophum
KEGG pathway dte00260
Class: Metabolism > Amino acid metabolism

## Modules complete in this genome
Threonine biosynthesis, aspartate => homoserine => threonine (M00018)
